Pyridoxal 5'-phosphate biosynthesis in Geodermatophilus africanus

Class: Cofactor biosynthesis. Proteins placed by automatic annotation (unreviewed entries).

Member: pyridoxal 5'-phosphate synthase (glutamine hydrolyzing) (EC 4.3.3.6). Genes: pdxS (SAMN05660209_02357, A0A1H3I1Y1)
  aldehydo-D-ribose 5-phosphate + D-glyceraldehyde 3-phosphate + L-glutamine = pyridoxal 5'-phosphate + L-glutamate + phosphate + 3 H2O + H(+) [RHEA:31507]
Member: pyridoxal 5'-phosphate synthase (glutamine hydrolyzing) (EC 4.3.3.6); glutaminase (EC 3.5.1.2). Genes: pdxT (SAMN05660209_02359, A0A1H3I3B9)
  aldehydo-D-ribose 5-phosphate + D-glyceraldehyde 3-phosphate + L-glutamine = pyridoxal 5'-phosphate + L-glutamate + phosphate + 3 H2O + H(+) [RHEA:31507]
  L-glutamine + H2O = L-glutamate + NH4(+) [RHEA:15889]
